# Coenzyme metabolism > prenylquinone biosynthesis > accessory protein activities

Organism: Solanum lycopersicum
Source: MapMan bin assignment (PLAZA 5.0)

Coenzyme metabolism > prenylquinone biosynthesis > accessory protein activities > accessory protein (COQ4) (1):
Solyc05g012150.4

Coenzyme metabolism > prenylquinone biosynthesis > accessory protein activities > ABC1-type kinase (COQ8) (1):
LOC101251319

Coenzyme metabolism > prenylquinone biosynthesis > accessory protein activities > accessory protein (COQ9) (1):
LOC101248498

Identifier: 7.8.5
Parent bin: Coenzyme metabolism > prenylquinone biosynthesis
Child terms with annotated genes: Coenzyme metabolism > prenylquinone biosynthesis > accessory protein activities > accessory protein (COQ4) (1); Coenzyme metabolism > prenylquinone biosynthesis > accessory protein activities > ABC1-type kinase (COQ8) (1); Coenzyme metabolism > prenylquinone biosynthesis > accessory protein activities > accessory protein (COQ9) (1)
